Tetrahydrofolate interconversion in Rhodothermus marinus DSM 4252

Class: One-carbon metabolism. Proteins placed by automatic annotation (unreviewed entries).

Member: glycine hydroxymethyltransferase (EC 2.1.2.1). Genes: glyA (Rmar_0127, D0MCS5)
  (6R)-5,10-methylene-5,6,7,8-tetrahydrofolate + glycine + H2O = (6S)-5,6,7,8-tetrahydrofolate + L-serine [RHEA:15481]
Member: methylenetetrahydrofolate reductase (NADH) (EC 1.5.1.54); methylenetetrahydrofolate reductase [NAD(P)H] (EC 1.5.1.20). Genes: Rmar_0234 (D0MDE7)
  (6S)-5-methyl-5,6,7,8-tetrahydrofolate + NAD(+) = (6R)-5,10-methylene-5,6,7,8-tetrahydrofolate + NADH + H(+) [RHEA:19821]
Member: methenyltetrahydrofolate cyclohydrolase (EC 3.5.4.9); methylenetetrahydrofolate dehydrogenase (NADP(+)) (EC 1.5.1.5). Genes: folD (Rmar_0952, D0MH88)
  (6R)-5,10-methenyltetrahydrofolate + H2O = (6R)-10-formyltetrahydrofolate + H(+) [RHEA:23700]
  (6R)-5,10-methylene-5,6,7,8-tetrahydrofolate + NADP(+) = (6R)-5,10-methenyltetrahydrofolate + NADPH [RHEA:22812]
